# Vradi08g14650 targets

Organism: Vigna radiata
Source: PlantRegMap
Method: promoter motif matches that lie in conserved elements or pass the FunTFBS conservation filter

Targets with a functional binding site (FunTFBS) (85):
Vradi0070s00260, Vradi0070s00450, Vradi0073s00200, Vradi0073s00370, Vradi0083s00690, Vradi0083s00830, Vradi0122s00220, Vradi0165s00080, Vradi0184s00040, Vradi01g00070, Vradi01g07420, Vradi01g07590, Vradi01g09140, Vradi01g11520, Vradi01g11730, Vradi0271s00020, Vradi0284s00040, Vradi02g03360, Vradi02g05000, Vradi02g05980, Vradi02g08710, Vradi02g09920, Vradi02g14140, Vradi0338s00060, Vradi0348s00020,
Vradi03g06880, Vradi03g08820, Vradi04g00080, Vradi04g00100, Vradi04g01370, Vradi04g02170, Vradi04g03450, Vradi04g03530, Vradi04g04910, Vradi04g05230, Vradi04g05910, Vradi05g02880, Vradi05g03220, Vradi05g13670, Vradi05g16610, Vradi05g17240, Vradi05g17670, Vradi05g21700, Vradi06g00240, Vradi06g06370, Vradi06g10270, Vradi06g10390, Vradi07g00120, Vradi07g01500, Vradi07g01880,
Vradi07g03200, Vradi07g11780, Vradi07g16430, Vradi07g17130, Vradi07g17420, Vradi07g19390, Vradi07g19980, Vradi07g20230, Vradi07g21430, Vradi07g24660, Vradi07g25470, Vradi07g26180, Vradi07g26370, Vradi07g27520, Vradi07g29060, Vradi07g30070, Vradi08g04950, Vradi08g07500, Vradi08g07870, Vradi08g11580, Vradi08g18490, Vradi08g20440, Vradi08g21660, Vradi09g01680, Vradi09g02810,
Vradi09g04670, Vradi09g06020, Vradi10g04110, Vradi10g05230, Vradi10g06800, Vradi10g07500, Vradi10g10760, Vradi11g06460, Vradi11g06520, Vradi11g12970

Targets with a motif in a conserved element (648):
Vradi0007s00740, Vradi0007s00780, Vradi0007s00970, Vradi0007s01020, Vradi0007s01150, Vradi0007s01220, Vradi0007s01280, Vradi0007s01630, Vradi0007s01660, Vradi0007s02250, Vradi0023s00350, Vradi0023s00750, Vradi0043s00200, Vradi0043s00500, Vradi0048s00710, Vradi0048s00720, Vradi0051s00390, Vradi0083s00340, Vradi0083s00770, Vradi0083s01010, Vradi0086s00430, Vradi0086s00460, Vradi0086s00590, Vradi0091s00030, Vradi0095s00190,
Vradi0100s00080, Vradi0100s00250, Vradi0100s00390, Vradi0100s00460, Vradi0100s00500, Vradi0122s00110, Vradi0122s00170, Vradi0133s00110, Vradi0134s00540, Vradi0146s00090, Vradi0146s00150, Vradi0147s00010, Vradi0147s00100, Vradi0149s00050, Vradi0149s00180, Vradi0149s00320, Vradi0153s00090, Vradi0153s00130, Vradi0153s00170, Vradi0153s00230, Vradi0153s00340, Vradi0154s00400, Vradi0154s00460, Vradi0158s00270, Vradi0158s00500,
Vradi0158s00610, Vradi0160s00020, Vradi0160s00270, Vradi0160s00340, Vradi0161s00010, Vradi0161s00080, Vradi0161s00100, Vradi0161s00550, Vradi0171s00070, Vradi0171s00310, Vradi0179s00130, Vradi0179s00370, Vradi0184s00140, Vradi0184s00250, Vradi0184s00270, Vradi0198s00150, Vradi01g01210, Vradi01g01310, Vradi01g01560, Vradi01g02250, Vradi01g02370, Vradi01g02510, Vradi01g03120, Vradi01g04220, Vradi01g04380,
Vradi01g04870, Vradi01g05050, Vradi01g05470, Vradi01g06180, Vradi01g06760, Vradi01g07130, Vradi01g07200, Vradi01g07360, Vradi01g07580, Vradi01g08390, Vradi01g08430, Vradi01g08520, Vradi01g08730, Vradi01g09200, Vradi01g10840, Vradi01g10850, Vradi01g11240, Vradi01g11540, Vradi01g11590, Vradi01g11830, Vradi01g12120, Vradi01g12190, Vradi01g12360, Vradi01g12720, Vradi0201s00100,
Vradi0209s00070, Vradi0212s00050, Vradi0216s00050, Vradi0222s00020, Vradi0227s00050, Vradi0228s00120, Vradi0234s00140, Vradi0236s00020, Vradi0258s00080, Vradi0270s00070, Vradi0281s00160, Vradi0293s00060, Vradi0293s00140, Vradi0297s00010, Vradi02g00050, Vradi02g00230, Vradi02g00630, Vradi02g01060, Vradi02g01120, Vradi02g02060, Vradi02g02190, Vradi02g02250, Vradi02g02380, Vradi02g02410, Vradi02g02810,
Vradi02g03270, Vradi02g03340, Vradi02g03760, Vradi02g04390, Vradi02g04520, Vradi02g04640, Vradi02g04710, Vradi02g04820, Vradi02g05250, Vradi02g05260, Vradi02g05290, Vradi02g05360, Vradi02g05930, Vradi02g06630, Vradi02g07260, Vradi02g07420, Vradi02g07590, Vradi02g07620, Vradi02g07810, Vradi02g07990, Vradi02g08300, Vradi02g08730, Vradi02g08750, Vradi02g09510, Vradi02g09620,
Vradi02g10710, Vradi02g10760, Vradi02g10820, Vradi02g11760, Vradi02g12060, Vradi02g12090, Vradi02g12460, Vradi02g12670, Vradi02g12900, Vradi02g13800, Vradi02g14380, Vradi02g14560, Vradi0303s00040, Vradi0303s00140, Vradi0305s00100, Vradi0310s00060, Vradi0319s00050, Vradi0321s00060, Vradi0332s00090, Vradi0335s00040, Vradi0351s00060, Vradi0360s00070, Vradi0365s00030, Vradi0374s00010, Vradi0374s00130,
Vradi0376s00020, Vradi0376s00030, Vradi03g00040, Vradi03g00060, Vradi03g00100, Vradi03g00160, Vradi03g00310, Vradi03g00720, Vradi03g00810, Vradi03g00930, Vradi03g00950, Vradi03g01110, Vradi03g01480, Vradi03g02550, Vradi03g02720, Vradi03g02810, Vradi03g03070, Vradi03g03800, Vradi03g03980, Vradi03g04060, Vradi03g04720, Vradi03g05160, Vradi03g05170, Vradi03g05210, Vradi03g05270,
Vradi03g05280, Vradi03g06450, Vradi03g06560, Vradi03g07230, Vradi03g07690, Vradi03g07750, Vradi03g07880, Vradi03g07900, Vradi03g08200, Vradi03g08290, Vradi03g08420, Vradi03g09100, Vradi03g09200, Vradi03g09590, Vradi03g10050, Vradi03g10300, Vradi0406s00030, Vradi0437s00020, Vradi0443s00080, Vradi04g00220, Vradi04g01160, Vradi04g01190, Vradi04g01200, Vradi04g01380, Vradi04g01400,
Vradi04g01640, Vradi04g02550, Vradi04g02630, Vradi04g02760, Vradi04g03400, Vradi04g03570, Vradi04g03770, Vradi04g03840, Vradi04g03930, Vradi04g04630, Vradi04g04700, Vradi04g05100, Vradi04g05250, Vradi04g05320, Vradi04g05500, Vradi04g06210, Vradi04g06460, Vradi04g06780, Vradi04g06940, Vradi04g07710, Vradi04g07950, Vradi04g08230, Vradi04g08360, Vradi04g08390, Vradi04g08430,
Vradi04g08700, Vradi04g08740, Vradi04g08880, Vradi04g09700, Vradi04g10830, Vradi04g11250, Vradi04g11380, Vradi04g11410, Vradi0513s00010, Vradi0553s00030, Vradi0576s00010, Vradi05g00210, Vradi05g00570, Vradi05g00790, Vradi05g01350, Vradi05g01580, Vradi05g01750, Vradi05g02400, Vradi05g02760, Vradi05g03040, Vradi05g03550, Vradi05g04110, Vradi05g04150, Vradi05g04620, Vradi05g04780,
Vradi05g05010, Vradi05g05080, Vradi05g05150, Vradi05g05160, Vradi05g05200, Vradi05g05430, Vradi05g05850, Vradi05g06170, Vradi05g06180, Vradi05g06200, Vradi05g07000, Vradi05g07180, Vradi05g07250, Vradi05g07320, Vradi05g07390, Vradi05g07490, Vradi05g07590, Vradi05g07600, Vradi05g07610, Vradi05g08900, Vradi05g08930, Vradi05g09740, Vradi05g10270, Vradi05g10390, Vradi05g10740,
Vradi05g10770, Vradi05g11130, Vradi05g11800, Vradi05g12360, Vradi05g12460, Vradi05g12510, Vradi05g12830, Vradi05g13270, Vradi05g13770, Vradi05g13800, Vradi05g13910, Vradi05g14200, Vradi05g14630, Vradi05g14640, Vradi05g14710, Vradi05g15150, Vradi05g15270, Vradi05g15570, Vradi05g16030, Vradi05g16240, Vradi05g16850, Vradi05g17480, Vradi05g18190, Vradi05g18330, Vradi05g18420,
Vradi05g18430, Vradi05g18530, Vradi05g18540, Vradi05g19100, Vradi05g19330, Vradi05g19380, Vradi05g20210, Vradi05g20590, Vradi05g20740, Vradi05g20890, Vradi05g21760, Vradi05g22650, Vradi05g22780, Vradi05g23310, Vradi06g00110, Vradi06g00630, Vradi06g00720, Vradi06g00900, Vradi06g01080, Vradi06g01090, Vradi06g02180, Vradi06g02220, Vradi06g02250, Vradi06g02280, Vradi06g03210,
Vradi06g03430, Vradi06g03570, Vradi06g04090, Vradi06g04110, Vradi06g04630, Vradi06g04740, Vradi06g04770, Vradi06g05260, Vradi06g05850, Vradi06g05910, Vradi06g06960, Vradi06g07130, Vradi06g07140, Vradi06g07270, Vradi06g07790, Vradi06g08410, Vradi06g08820, Vradi06g08870, Vradi06g09710, Vradi06g11790, Vradi06g12110, Vradi06g12230, Vradi06g13330, Vradi06g13850, Vradi06g14360,
Vradi06g14370, Vradi06g14660, Vradi06g14790, Vradi06g15030, Vradi06g15070, Vradi06g15170, Vradi06g15200, Vradi06g15400, Vradi06g15930, Vradi06g16390, Vradi06g16450, Vradi06g16580, Vradi06g16670, Vradi07g01520, Vradi07g01800, Vradi07g02160, Vradi07g02250, Vradi07g03040, Vradi07g03290, Vradi07g03540, Vradi07g04360, Vradi07g04910, Vradi07g05690, Vradi07g05820, Vradi07g06280,
Vradi07g06980, Vradi07g07750, Vradi07g07820, Vradi07g07890, Vradi07g08740, Vradi07g08790, Vradi07g09550, Vradi07g09620, Vradi07g09870, Vradi07g10060, Vradi07g10250, Vradi07g10530, Vradi07g11060, Vradi07g11200, Vradi07g12820, Vradi07g12860, Vradi07g14180, Vradi07g15230, Vradi07g15650, Vradi07g15660, Vradi07g16170, Vradi07g16320, Vradi07g16410, Vradi07g16780, Vradi07g17060,
Vradi07g17230, Vradi07g17320, Vradi07g17510, Vradi07g17800, Vradi07g18000, Vradi07g18040, Vradi07g18390, Vradi07g18400, Vradi07g18410, Vradi07g18520, Vradi07g18670, Vradi07g18700, Vradi07g18950, Vradi07g19830, Vradi07g20100, Vradi07g20250, Vradi07g20480, Vradi07g20570, Vradi07g20860, Vradi07g21650, Vradi07g21780, Vradi07g22240, Vradi07g22650, Vradi07g23220, Vradi07g23850,
Vradi07g24400, Vradi07g25420, Vradi07g26090, Vradi07g26490, Vradi07g26740, Vradi07g27240, Vradi07g28460, Vradi07g28650, Vradi07g28720, Vradi07g28920, Vradi07g29490, Vradi07g29520, Vradi07g29740, Vradi07g29830, Vradi07g30940, Vradi07g31190, Vradi07g31430, Vradi08g00010, Vradi08g00940, Vradi08g01150, Vradi08g01410, Vradi08g01600, Vradi08g01680, Vradi08g02090, Vradi08g02420,
Vradi08g02760, Vradi08g03080, Vradi08g03640, Vradi08g03780, Vradi08g04760, Vradi08g05150, Vradi08g05270, Vradi08g05590, Vradi08g05970, Vradi08g05990, Vradi08g06960, Vradi08g07340, Vradi08g08210, Vradi08g08610, Vradi08g08790, Vradi08g09840, Vradi08g09910, Vradi08g10630, Vradi08g11470, Vradi08g11810, Vradi08g12080, Vradi08g12790, Vradi08g12840, Vradi08g13360, Vradi08g14420,
Vradi08g14510, Vradi08g14730, Vradi08g15570, Vradi08g16340, Vradi08g16460, Vradi08g16530, Vradi08g16870, Vradi08g16940, Vradi08g17330, Vradi08g18430, Vradi08g19020, Vradi08g19300, Vradi08g19550, Vradi08g19580, Vradi08g19820, Vradi08g20430, Vradi08g20660, Vradi08g21270, Vradi08g21470, Vradi08g21550, Vradi08g21650, Vradi08g21770, Vradi08g22130, Vradi08g22460, Vradi08g22990,
Vradi08g23010, Vradi08g23450, Vradi09g00040, Vradi09g00270, Vradi09g00380, Vradi09g00460, Vradi09g00480, Vradi09g00490, Vradi09g00640, Vradi09g00850, Vradi09g00870, Vradi09g01490, Vradi09g01620, Vradi09g02500, Vradi09g03460, Vradi09g03620, Vradi09g04060, Vradi09g04600, Vradi09g04630, Vradi09g04850, Vradi09g05080, Vradi09g05120, Vradi09g05650, Vradi09g05660, Vradi09g05770,
Vradi09g06370, Vradi09g06910, Vradi09g07450, Vradi09g07710, Vradi09g07760, Vradi09g08170, Vradi09g08280, Vradi09g08530, Vradi09g08540, Vradi09g09090, Vradi09g09240, Vradi09g09580, Vradi09g09630, Vradi09g09730, Vradi09g09740, Vradi10g00040, Vradi10g00810, Vradi10g01140, Vradi10g01190, Vradi10g01250, Vradi10g01800, Vradi10g02580, Vradi10g02900, Vradi10g02930, Vradi10g03150,
Vradi10g03730, Vradi10g03950, Vradi10g04030, Vradi10g04340, Vradi10g04540, Vradi10g04910, Vradi10g05190, Vradi10g05200, Vradi10g05370, Vradi10g05430, Vradi10g05550, Vradi10g05660, Vradi10g06290, Vradi10g06470, Vradi10g07470, Vradi10g07510, Vradi10g07750, Vradi10g07790, Vradi10g08150, Vradi10g09090, Vradi10g09240, Vradi10g10000, Vradi10g10010, Vradi10g10290, Vradi10g10410,
Vradi10g10820, Vradi10g11160, Vradi10g11450, Vradi10g11660, Vradi10g11970, Vradi10g12510, Vradi10g13340, Vradi11g00360, Vradi11g00940, Vradi11g01180, Vradi11g01260, Vradi11g01430, Vradi11g01530, Vradi11g01840, Vradi11g02450, Vradi11g02580, Vradi11g02630, Vradi11g02640, Vradi11g02730, Vradi11g03090, Vradi11g03260, Vradi11g03420, Vradi11g03530, Vradi11g03720, Vradi11g03910,
Vradi11g04040, Vradi11g04060, Vradi11g04080, Vradi11g04460, Vradi11g04530, Vradi11g04760, Vradi11g04950, Vradi11g05500, Vradi11g05650, Vradi11g06010, Vradi11g06340, Vradi11g07090, Vradi11g07240, Vradi11g07310, Vradi11g07860, Vradi11g09490, Vradi11g10270, Vradi11g10320, Vradi11g11020, Vradi11g11090, Vradi11g11300, Vradi11g11680, Vradi11g13290
